Cell division > cell cycle organisation > chromosome segregation > centromere assembly and maintenance > chromosome passenger complex (CPC) > kinase component beta-AURORA
Physcomitrium patens, MapMan bin assignment (MapMan store resource 542)

Identifier: 13.2.3.2.1.1
Parent bin: Cell division > cell cycle organisation > chromosome segregation > centromere assembly and maintenance > chromosome passenger complex (CPC)

Genes assigned to this bin (2):
- pp3c1_39350v3.1
- pp3c2_11870v3.1
